Pathway: Mismatch repair - Manduca sexta (tobacco hornworm)
KEGG pathway msex03430
Organism: Manduca sexta (tobacco hornworm) (Eukaryotes > Animals > Insects > Lepidoptera)
Genes are placed on KEGG's reference pathway by orthology. The organism may not use every step.
Class: Genetic Information Processing > Replication and repair

## Genes
- mtSSB (115442622): single-stranded DNA-binding protein, mitochondrial [K03111]
- Pms2 (115444417): LOW QUALITY PROTEIN: mismatch repair endonuclease PMS2 [K10858]
- Mlh1 (115450684): DNA mismatch repair protein Mlh1 isoform X1 [K08734]
- Msh6 (115442175): LOW QUALITY PROTEIN: probable DNA mismatch repair protein Msh6 [K08737]
- spel1 (115444017): DNA mismatch repair protein Msh2 [K08735]
- 115444334: protein PFF0380w isoform X1 [K08739]
- Gnf1 (115448801): replication factor C subunit 1 [K10754]
- RfC4 (115442468): replication factor C subunit 2 [K10755]
- 115445523: replication factor C subunit 4 [K10755]
- RfC38 (115441941): replication factor C subunit 3 [K10756]
- RfC3 (115445186): replication factor C subunit 5 [K10756]
- Pcna (115452362): proliferating cell nuclear antigen [K04802]
- tos (115446733): exonuclease 1 [K10746; EC 3.1.-.-]
- RpA-70 (115447877): replication protein A 70 kDa DNA-binding subunit [K07466]
- RPA2 (115456119): replication protein A 32 kDa subunit [K10739]
- PolD1 (115443461): DNA polymerase delta catalytic subunit [K02327; EC 2.7.7.7]
- PolD2 (115451187): DNA polymerase delta subunit 2 [K02328]
- 119191527: DNA polymerase delta subunit 3-like [K03504]
- 115445160: LOW QUALITY PROTEIN: DNA polymerase delta subunit 3 [K03504]
- DNAlig1 (115450233): DNA ligase 1 isoform X1 [K10747; EC 6.5.1.1, 6.5.1.6, 6.5.1.7]
